A KEGG organism pathway
Organism: Halobaculum rubrum (Prokaryotes > Archaea > Methanobacteriota > Halobaculum)
Genes are placed on KEGG's reference pathway by orthology. The organism may not use every step.

Reaction sequence 1 (genes listed for only part of it):
(1) D-Glucose 1-phosphate => dTDP-glucose. dTTP + D-Glucose 1-phosphate <=> Diphosphate + dTDP-glucose (R02328, EC 2.7.7.24). Catalysed by glucose-1-phosphate thymidylyltransferase: K6T25_00735, K6T25_01965.
(2) dTDP-glucose => dTDP-4-oxo-6-deoxy-D-glucose. dTDP-glucose <=> dTDP-4-oxo-6-deoxy-D-glucose + H2O (R06513, EC 4.2.1.46). Catalysed by dTDP-glucose 4,6-dehydratase: K6T25_01915.
(3) dTDP-4-oxo-6-deoxy-D-glucose => dTDP-4-dehydro-beta-L-rhamnose. Reaction R06514. No gene is listed for this step.
(4) dTDP-4-dehydro-beta-L-rhamnose => dTDP-L-rhamnose. Reaction R02777. No gene is listed for this step.

Further reactions:
  dTDP-6-deoxy-beta-L-talose <=> dTDP-L-rhamnose (R10279, EC 5.1.3.25). Catalysed by dTDP-L-rhamnose 4-epimerase: K6T25_01945.

Name of this pathway: Polyketide sugar unit biosynthesis - Halobaculum rubrum
KEGG pathway hrm00523
Class: Metabolism > Metabolism of terpenoids and polyketides
